Organism: Candidatus Naiadarchaeum limnaeum. Proteins placed by automatic annotation (unreviewed entries).

Member: purine-nucleoside phosphorylase (EC 2.4.2.1). Genes: H1016_00845 (A0A832V0X0)
  a purine D-ribonucleoside + phosphate = a purine nucleobase + alpha-D-ribose 1-phosphate [RHEA:19805]

Pathway: purine nucleoside salvage (purine metabolism) in Candidatus Naiadarchaeum limnaeum.
